# Other types of O-glycan biosynthesis - Croceibacterium atlanticum
KEGG pathway aay00514
Organism: Croceibacterium atlanticum (Prokaryotes > Bacteria > Alphaproteobacteria > Croceibacterium)
Projected from a reference pathway through KEGG orthologs, so not all of it need apply to this organism.
Class: Metabolism > Glycan biosynthesis and metabolism

O-linked glycosylation is the attachment of monosaccharides to the hydroxyl groups of amino acids, mostly serine and threonine, and is found in eukaryotes, archaea and bacteria. O-glycans exhibit diverse types of modifications where the innermost monosaccharide is N-acetylgalactosamine (map00512), mannose in mammals (map00515), and others (this map) including N-acetylglucosamine, fucose, glucose, galactose, mannose in yeast and arabinose in plants.

Reactions
* Dolichyl phosphate D-mannose + [Protein]-L-serine <=> Dolichyl phosphate + G13027 (R07620, EC 2.4.1.109). Catalysed by dolichyl-phosphate-mannose-protein mannosyltransferase: pmt (WYH_01164).
